Zpz_sc01317.1.g00150.1.am.mk targets (part 14 of 18)
Zoysia pacifica, PlantRegMap

Genes with the motif in their promoter, continued:
Zpz_sc01322.1.g00190.1.am.mkhc, Zpz_sc01086.1.g00060.1.sm.mk, Zpz_sc00036.1.g00080.1.am.mk, Zpz_sc00130.1.g00110.1.sm.mkhc, Zpz_sc01278.1.g00020.1.am.mkhc, Zpz_sc01041.1.g00060.1.sm.mkhc, Zpz_sc04850.1.g00010.1.sm.mkhc, Zpz_sc03019.1.g00010.1.am.mk, Zpz_sc00472.1.g00360.1.am.mkhc, Zpz_sc01077.1.g00060.1.sm.mkhc, Zpz_sc01220.1.g00150.1.am.mk, Zpz_sc01056.1.g00100.1.am.mk, Zpz_sc00923.1.g00150.1.am.mkhc, Zpz_sc04887.1.g00030.1.am.mkhc, Zpz_sc03634.1.g00060.1.sm.mk, Zpz_sc01341.1.g00010.1.sm.mkhc, Zpz_sc03732.1.g00020.1.sm.mk, Zpz_sc06334.1.g00010.1.am.mkhc, Zpz_sc01605.1.g00060.1.sm.mkhc, Zpz_sc03383.1.g00010.1.am.mk, Zpz_sc00035.1.g00850.1.sm.mkhc, Zpz_sc00982.1.g00090.1.sm.mk, Zpz_sc03566.1.g00010.1.sm.mkhc, Zpz_sc02259.1.g00020.1.sm.mkhc, Zpz_sc05929.1.g00020.1.am.mk,
Zpz_sc01696.1.g00130.1.sm.mk, Zpz_sc01431.1.g00030.1.sm.mk, Zpz_sc04438.1.g00030.1.am.mk, Zpz_sc00760.1.g00110.1.sm.mkhc, Zpz_sc01960.1.g00010.1.sm.mkhc, Zpz_sc00688.1.g00130.1.sm.mkhc, Zpz_sc00554.1.g00210.1.am.mk, Zpz_sc04012.1.g00010.1.sm.mkhc, Zpz_sc02873.1.g00040.1.am.mk, Zpz_sc00007.1.g01510.1.sm.mkhc, Zpz_sc00026.1.g00540.1.am.mk, Zpz_sc00579.1.g00340.1.am.mk, Zpz_sc00942.1.g00240.1.sm.mkhc, Zpz_sc00916.1.g00210.1.sm.mkhc, Zpz_sc01309.1.g00050.1.sm.mkhc, Zpz_sc00042.1.g00430.1.am.mk, Zpz_sc00046.1.g00030.1.am.mk, Zpz_sc01861.1.g00060.1.sm.mkhc, Zpz_sc00497.1.g00080.1.sm.mkhc, Zpz_sc00880.1.g00130.1.sm.mkhc, Zpz_sc02953.1.g00060.1.am.mk, Zpz_sc01895.1.g00040.1.am.mk, Zpz_sc01027.1.g00130.1.sm.mkhc, Zpz_sc02162.1.g00080.1.am.mk, Zpz_sc00259.1.g00240.1.sm.mk,
Zpz_sc00111.1.g00650.1.sm.mk, Zpz_sc01486.1.g00010.1.sm.mkhc, Zpz_sc00896.1.g00180.1.am.mk, Zpz_sc01164.1.g00150.1.sm.mkhc, Zpz_sc02009.1.g00110.1.sm.mkhc, Zpz_sc00230.1.g00010.1.sm.mkhc, Zpz_sc01060.1.g00040.1.sm.mkhc, Zpz_sc01162.1.g00150.1.am.mkhc, Zpz_sc02054.1.g00040.1.am.mkhc, Zpz_sc01354.1.g00080.1.sm.mkhc, Zpz_sc00015.1.g01020.1.sm.mkhc, Zpz_sc02575.1.g00030.1.sm.mk, Zpz_sc01978.1.g00120.1.sm.mkhc, Zpz_sc00522.1.g00080.1.am.mk, Zpz_sc01154.1.g00200.1.am.mk, Zpz_sc01660.1.g00110.1.sm.mk, Zpz_sc00339.1.g00260.1.sm.mk, Zpz_sc00070.1.g00100.1.am.mk, Zpz_sc01292.1.g00070.1.am.mk, Zpz_sc00620.1.g00020.1.am.mk, Zpz_sc03987.1.g00030.1.am.mk, Zpz_sc01045.1.g00090.1.sm.mkhc, Zpz_sc03088.1.g00020.1.sm.mkhc, Zpz_sc01645.1.g00100.1.sm.mkhc, Zpz_sc00441.1.g00120.1.sm.mk,
Zpz_sc00007.1.g01410.1.sm.mk, Zpz_sc00416.1.g00070.1.sm.mk, Zpz_sc02362.1.g00020.1.sm.mk, Zpz_sc01042.1.g00030.1.sm.mk, Zpz_sc02401.1.g00090.1.sm.mkhc, Zpz_sc02841.1.g00070.1.am.mk, Zpz_sc00336.1.g00440.1.sm.mkhc, Zpz_sc00234.1.g00020.1.am.mk, Zpz_sc00124.1.g00620.1.am.mkhc, Zpz_sc00206.1.g00430.1.sm.mk, Zpz_sc00653.1.g00050.1.sm.mkhc, Zpz_sc01982.1.g00100.1.am.mk, Zpz_sc00211.1.g00090.1.am.mk, Zpz_sc00629.1.g00050.1.am.mk, Zpz_sc00482.1.g00080.1.sm.mkhc, Zpz_sc01700.1.g00060.1.sm.mk, Zpz_sc02307.1.g00140.1.am.mk, Zpz_sc00335.1.g00170.1.am.mk, Zpz_sc01230.1.g00150.1.sm.mkhc, Zpz_sc03273.1.g00050.1.sm.mkhc, Zpz_sc06562.1.g00010.1.am.mk, Zpz_sc00524.1.g00050.1.sm.mkhc, Zpz_sc00538.1.g00110.1.sm.mk, Zpz_sc00954.1.g00220.1.sm.mkhc, Zpz_sc01055.1.g00140.1.sm.mkhc,
Zpz_sc00783.1.g00200.1.sm.mk, Zpz_sc02116.1.g00010.1.am.mk, Zpz_sc00149.1.g00620.1.am.mk, Zpz_sc00058.1.g00190.1.sm.mkhc, Zpz_sc00104.1.g00470.1.am.mk, Zpz_sc00015.1.g00550.1.am.mk, Zpz_sc03587.1.g00010.1.sm.mk, Zpz_sc02947.1.g00030.1.sm.mk, Zpz_sc02775.1.g00060.1.sm.mk, Zpz_sc04651.1.g00040.1.es.mkhc, Zpz_sc00079.1.g00640.1.am.mk, Zpz_sc01350.1.g00030.1.am.mk, Zpz_sc01606.1.g00090.1.sm.mk, Zpz_sc06030.1.g00010.1.am.mk, Zpz_sc00476.1.g00350.1.sm.mk, Zpz_sc00045.1.g00200.1.sm.mkhc, Zpz_sc01611.1.g00040.1.sm.mkhc, Zpz_sc07520.1.g00010.1.am.mk, Zpz_sc01969.1.g00050.1.sm.mkhc, Zpz_sc01178.1.g00150.1.sm.mkhc, Zpz_sc00084.1.g00010.1.am.mk, Zpz_sc03182.1.g00020.1.am.mkhc, Zpz_sc00096.1.g00310.1.sm.mkhc, Zpz_sc01355.1.g00020.1.am.mk, Zpz_sc00026.1.g01230.1.am.mk,
Zpz_sc01072.1.g00090.1.am.mk, Zpz_sc00243.1.g00100.1.am.mk, Zpz_sc02802.1.g00010.1.sm.mk, Zpz_sc00142.1.g00270.1.am.mk, Zpz_sc01454.1.g00040.1.sm.mkhc, Zpz_sc00041.1.g00320.1.am.mk, Zpz_sc02256.1.g00100.1.sm.mkhc, Zpz_sc00315.1.g00310.1.am.mk, Zpz_sc02919.1.g00100.1.am.mk, Zpz_sc00095.1.g00740.1.am.mk, Zpz_sc02259.1.g00120.1.am.mk, Zpz_sc02278.1.g00030.1.am.mkhc, Zpz_sc00893.1.g00180.1.sm.mk, Zpz_sc00108.1.g00080.1.sm.mkhc, Zpz_sc05188.1.g00030.1.am.mkhc, Zpz_sc03954.1.g00030.1.am.mk, Zpz_sc00317.1.g00020.1.am.mk, Zpz_sc00058.1.g00450.1.sm.mk, Zpz_sc00622.1.g00090.1.am.mk, Zpz_sc00854.1.g00070.1.sm.mkhc, Zpz_sc00419.1.g00020.1.am.mk, Zpz_sc02400.1.g00150.1.am.mk, Zpz_sc01277.1.g00150.1.sm.mk, Zpz_sc04305.1.g00020.1.sm.mk, Zpz_sc00592.1.g00170.1.sm.mk,
Zpz_sc00533.1.g00100.1.am.mk, Zpz_sc00052.1.g00020.1.sm.mk, Zpz_sc05008.1.g00040.1.am.mk, Zpz_sc00869.1.g00090.1.am.mk, Zpz_sc00239.1.g00310.1.sm.mk, Zpz_sc01032.1.g00250.1.am.mkhc, Zpz_sc03369.1.g00020.1.am.mk, Zpz_sc00592.1.g00260.1.sm.mk, Zpz_sc00763.1.g00190.1.sm.mk, Zpz_sc00065.1.g00110.1.sm.mk, Zpz_sc00685.1.g00050.1.am.mk, Zpz_sc00143.1.g00220.1.sm.mk, Zpz_sc00633.1.g00250.1.sm.mk, Zpz_sc04651.1.g00050.1.am.mk, Zpz_sc08697.1.g00010.1.am.mk, Zpz_sc00039.1.g00600.1.am.mk, Zpz_sc02470.1.g00060.1.am.mkhc, Zpz_sc03200.1.g00030.1.sm.mkhc, Zpz_sc00526.1.g00140.1.am.mk, Zpz_sc04501.1.g00010.1.sm.mkhc, Zpz_sc01552.1.g00140.1.sm.mk, Zpz_sc01282.1.g00180.1.sm.mk, Zpz_sc00098.1.g00100.1.am.mk, Zpz_sc01112.1.g00020.1.sm.mk, Zpz_sc04336.1.g00010.1.am.mk,
Zpz_sc04358.1.g00030.1.am.mk, Zpz_sc01051.1.g00140.1.sm.mkhc, Zpz_sc01612.1.g00030.1.sm.mkhc, Zpz_sc00688.1.g00110.1.sm.mkhc, Zpz_sc01900.1.g00130.1.sm.mk, Zpz_sc00115.1.g00240.1.sm.mkhc, Zpz_sc01633.1.g00160.1.am.mk, Zpz_sc02506.1.g00100.1.am.mkhc, Zpz_sc01737.1.g00040.1.am.mk, Zpz_sc00392.1.g00200.1.am.mk, Zpz_sc00120.1.g00090.1.am.mkhc, Zpz_sc03930.1.g00030.1.am.mk, Zpz_sc03048.1.g00010.1.sm.mk, Zpz_sc01071.1.g00060.1.sm.mk, Zpz_sc01460.1.g00090.1.am.mkhc, Zpz_sc04694.1.g00040.1.am.mk, Zpz_sc03569.1.g00030.1.am.mk, Zpz_sc00794.1.g00020.1.am.mk, Zpz_sc02321.1.g00020.1.sm.mkhc, Zpz_sc00260.1.g00040.1.sm.mk, Zpz_sc02020.1.g00100.1.am.mkhc, Zpz_sc00055.1.g00720.1.am.mkhc, Zpz_sc01603.1.g00020.1.sm.mkhc, Zpz_sc03658.1.g00030.1.am.mk, Zpz_sc02323.1.g00100.1.am.mk,
Zpz_sc01323.1.g00160.1.am.mk, Zpz_sc04364.1.g00040.1.am.mk, Zpz_sc01488.1.g00080.1.am.mk, Zpz_sc00037.1.g00050.1.sm.mkhc, Zpz_sc00159.1.g00070.1.am.mk, Zpz_sc01928.1.g00030.1.sm.mkhc, Zpz_sc00991.1.g00110.1.am.mk, Zpz_sc00842.1.g00080.1.am.mkhc, Zpz_sc00050.1.g01010.1.am.mk, Zpz_sc00658.1.g00130.1.sm.mkhc, Zpz_sc01925.1.g00080.1.sm.mkhc, Zpz_sc01307.1.g00170.1.am.mk, Zpz_sc00279.1.g00360.1.am.mk, Zpz_sc00008.1.g01440.1.am.mk, Zpz_sc00312.1.g00310.1.am.mk, Zpz_sc00485.1.g00170.1.sm.mkhc, Zpz_sc02032.1.g00180.1.am.mkhc, Zpz_sc00745.1.g00170.1.sm.mk, Zpz_sc00475.1.g00310.1.am.mk, Zpz_sc00941.1.g00030.1.sm.mkhc, Zpz_sc00547.1.g00020.1.am.mk, Zpz_sc00249.1.g00100.1.sm.mkhc, Zpz_sc00368.1.g00010.1.am.mk, Zpz_sc00361.1.g00110.1.am.mkhc, Zpz_sc03307.1.g00090.1.am.mk,
Zpz_sc01439.1.g00040.1.sm.mkhc, Zpz_sc02364.1.g00050.1.am.mk, Zpz_sc03392.1.g00040.1.sm.mk, Zpz_sc00017.1.g00250.1.sm.mkhc, Zpz_sc01695.1.g00050.1.am.mk, Zpz_sc00501.1.g00250.1.sm.mk, Zpz_sc04497.1.g00010.1.sm.mkhc, Zpz_sc01201.1.g00120.1.sm.mkhc, Zpz_sc02839.1.g00080.1.sm.mkhc, Zpz_sc00373.1.g00360.1.am.mkhc, Zpz_sc00001.1.g02970.1.sm.mkhc, Zpz_sc01137.1.g00040.1.sm.mk, Zpz_sc01678.1.g00070.1.am.mk, Zpz_sc01410.1.g00020.1.am.mk, Zpz_sc01310.1.g00140.1.sm.mk, Zpz_sc00013.1.g01010.1.sm.mk, Zpz_sc00210.1.g00150.1.am.mk, Zpz_sc00246.1.g00540.1.am.mk, Zpz_sc01042.1.g00280.1.am.mk, Zpz_sc00165.1.g00620.1.am.mk, Zpz_sc00437.1.g00200.1.sm.mk, Zpz_sc00570.1.g00050.1.am.mk, Zpz_sc02132.1.g00080.1.am.mk, Zpz_sc00357.1.g00180.1.am.mk, Zpz_sc00406.1.g00130.1.sm.mkhc,
Zpz_sc02593.1.g00040.1.sm.mk, Zpz_sc01225.1.g00140.1.sm.mkhc, Zpz_sc01827.1.g00090.1.sm.mkhc, Zpz_sc03534.1.g00090.1.sm.mkhc, Zpz_sc02547.1.g00110.1.am.mk, Zpz_sc00196.1.g00210.1.sm.mk, Zpz_sc03358.1.g00060.1.sm.mk, Zpz_sc00377.1.g00150.1.sm.mk, Zpz_sc02851.1.g00090.1.sm.mk, Zpz_sc02137.1.g00100.1.sm.mkhc, Zpz_sc04048.1.g00020.1.am.mk, Zpz_sc04358.1.g00010.1.am.mk, Zpz_sc02458.1.g00040.1.sm.mkhc, Zpz_sc02959.1.g00020.1.sm.mk, Zpz_sc00838.1.g00200.1.sm.mkhc, Zpz_sc02385.1.g00020.1.am.mk, Zpz_sc00267.1.g00360.1.sm.mkhc, Zpz_sc01134.1.g00020.1.am.mkhc, Zpz_sc00934.1.g00260.1.sm.mkhc, Zpz_sc00491.1.g00210.1.am.mk, Zpz_sc00130.1.g00500.1.sm.mk, Zpz_sc01170.1.g00120.1.sm.mkhc, Zpz_sc00484.1.g00060.1.sm.mk, Zpz_sc08406.1.g00010.1.sm.mk, Zpz_sc00271.1.g00170.1.sm.mkhc,
Zpz_sc00660.1.g00050.1.sm.mk, Zpz_sc00537.1.g00180.1.sm.mkhc, Zpz_sc02587.1.g00090.1.sm.mk, Zpz_sc04295.1.g00070.1.sm.mkhc, Zpz_sc07317.1.g00010.1.am.mk, Zpz_sc04790.1.g00020.1.am.mk, Zpz_sc03090.1.g00030.1.sm.mk, Zpz_sc04086.1.g00020.1.sm.mkhc, Zpz_sc00277.1.g00420.1.sm.mk, Zpz_sc01056.1.g00010.1.am.mk, Zpz_sc04603.1.g00020.1.am.mk, Zpz_sc01002.1.g00100.1.am.mk, Zpz_sc02913.1.g00060.1.am.mk, Zpz_sc00680.1.g00160.1.sm.mkhc, Zpz_sc01819.1.g00100.1.sm.mkhc, Zpz_sc00064.1.g00100.1.am.mkhc, Zpz_sc00736.1.g00050.1.es.mkhc, Zpz_sc03353.1.g00070.1.am.mk, Zpz_sc02994.1.g00050.1.sm.mk, Zpz_sc00604.1.g00180.1.am.mk, Zpz_sc00357.1.g00200.1.sm.mk, Zpz_sc03750.1.g00050.1.am.mk, Zpz_sc01455.1.g00120.1.sm.mk, Zpz_sc03480.1.g00010.1.am.mk, Zpz_sc00845.1.g00150.1.sm.mkhc,
Zpz_sc02584.1.g00080.1.am.mkhc, Zpz_sc00510.1.g00030.1.sm.mkhc, Zpz_sc01660.1.g00030.1.sm.mkhc, Zpz_sc02772.1.g00010.1.sm.mkhc, Zpz_sc00836.1.g00110.1.sm.mk, Zpz_sc00206.1.g00200.1.am.mk, Zpz_sc01315.1.g00050.1.am.mk, Zpz_sc02379.1.g00060.1.am.mk, Zpz_sc01829.1.g00140.1.sm.mkhc, Zpz_sc00628.1.g00070.1.am.mk, Zpz_sc00470.1.g00110.1.sm.mkhc, Zpz_sc02088.1.g00050.1.sm.mkhc, Zpz_sc00080.1.g00020.1.sm.mkhc, Zpz_sc01382.1.g00090.1.sm.mkhc, Zpz_sc03783.1.g00010.1.sm.mk, Zpz_sc02497.1.g00100.1.am.mk, Zpz_sc06264.1.g00010.1.am.mk, Zpz_sc00187.1.g00330.1.am.mk, Zpz_sc01247.1.g00010.1.am.mk, Zpz_sc09957.1.g00010.1.am.mk, Zpz_sc01592.1.g00030.1.sm.mkhc, Zpz_sc02372.1.g00030.1.sm.mk, Zpz_sc00090.1.g00370.1.am.mk, Zpz_sc00557.1.g00090.1.am.mk, Zpz_sc05528.1.g00020.1.am.mk,
Zpz_sc01916.1.g00080.1.am.mk, Zpz_sc02492.1.g00030.1.am.mk, Zpz_sc02788.1.g00020.1.sm.mk, Zpz_sc01218.1.g00100.1.am.mk, Zpz_sc00213.1.g00280.1.sm.mk, Zpz_sc00016.1.g00680.1.am.mkhc, Zpz_sc02782.1.g00010.1.am.mk, Zpz_sc00020.1.g00100.1.am.mk, Zpz_sc01008.1.g00050.1.am.mk, Zpz_sc05075.1.g00020.1.am.mk, Zpz_sc02315.1.g00060.1.am.mkhc, Zpz_sc03067.1.g00100.1.sm.mk, Zpz_sc02824.1.g00010.1.am.mk, Zpz_sc02329.1.g00040.1.sm.mkhc, Zpz_sc00476.1.g00340.1.sm.mk, Zpz_sc04597.1.g00030.1.am.mk, Zpz_sc01966.1.g00120.1.sm.mkhc, Zpz_sc02561.1.g00070.1.sm.mkhc, Zpz_sc02132.1.g00050.1.am.mk, Zpz_sc00466.1.g00320.1.sm.mk, Zpz_sc02220.1.g00120.1.am.mk, Zpz_sc06375.1.g00010.1.am.mk, Zpz_sc00339.1.g00210.1.sm.mk, Zpz_sc00001.1.g00760.1.sm.mkhc, Zpz_sc00031.1.g00710.1.am.mk,
Zpz_sc01645.1.g00060.1.am.mk, Zpz_sc00586.1.g00260.1.sm.mk, Zpz_sc03241.1.g00040.1.sm.mk, Zpz_sc00371.1.g00050.1.sm.mkhc, Zpz_sc00868.1.g00250.1.sm.mkhc, Zpz_sc01172.1.g00210.1.am.mk, Zpz_sc00286.1.g00280.1.am.mk, Zpz_sc00003.1.g02170.1.am.mk, Zpz_sc00586.1.g00070.1.sm.mkhc, Zpz_sc04189.1.g00030.1.am.mkhc, Zpz_sc01723.1.g00190.1.sm.mk, Zpz_sc02994.1.g00060.1.am.mkhc, Zpz_sc00460.1.g00250.1.am.mk, Zpz_sc00055.1.g00190.1.am.mk, Zpz_sc00368.1.g00450.1.am.mk, Zpz_sc00370.1.g00260.1.am.mk, Zpz_sc03449.1.g00020.1.am.mkhc, Zpz_sc03306.1.g00060.1.sm.mkhc, Zpz_sc01297.1.g00020.1.am.mkhc, Zpz_sc00277.1.g00360.1.am.mk, Zpz_sc00448.1.g00090.1.sm.mkhc, Zpz_sc01954.1.g00090.1.sm.mkhc, Zpz_sc00972.1.g00030.1.am.mk, Zpz_sc00490.1.g00110.1.sm.mkhc, Zpz_sc03060.1.g00070.1.sm.mkhc,
Zpz_sc07836.1.g00010.1.sm.mk, Zpz_sc00031.1.g00470.1.am.mk, Zpz_sc00646.1.g00150.1.sm.mkhc, Zpz_sc00785.1.g00080.1.sm.mkhc, Zpz_sc00472.1.g00100.1.sm.mkhc, Zpz_sc00298.1.g00200.1.sm.mk, Zpz_sc01779.1.g00170.1.am.mk, Zpz_sc01901.1.g00060.1.sm.mkhc, Zpz_sc01807.1.g00020.1.am.mk, Zpz_sc00440.1.g00010.1.am.mk, Zpz_sc00087.1.g00170.1.sm.mk, Zpz_sc00226.1.g00140.1.sm.mk, Zpz_sc00018.1.g00800.1.am.mk, Zpz_sc00539.1.g00090.1.sm.mkhc, Zpz_sc00046.1.g00630.1.sm.mk, Zpz_sc01828.1.g00120.1.am.mk, Zpz_sc06679.1.g00010.1.am.mk, Zpz_sc07062.1.g00010.1.am.mk, Zpz_sc05065.1.g00030.1.am.mk, Zpz_sc01006.1.g00070.1.am.mk, Zpz_sc00896.1.g00210.1.am.mk, Zpz_sc02891.1.g00110.1.sm.mkhc, Zpz_sc00590.1.g00110.1.sm.mkhc, Zpz_sc00595.1.g00100.1.sm.mk, Zpz_sc00556.1.g00200.1.am.mk,
Zpz_sc01192.1.g00200.1.sm.mkhc, Zpz_sc01084.1.g00120.1.sm.mkhc, Zpz_sc05130.1.g00020.1.am.mk, Zpz_sc05576.1.g00010.1.am.mk, Zpz_sc00717.1.g00190.1.am.mk, Zpz_sc06104.1.g00010.1.am.mk, Zpz_sc00945.1.g00140.1.sm.mk, Zpz_sc00174.1.g00180.1.am.mk, Zpz_sc00314.1.g00170.1.am.mk, Zpz_sc02868.1.g00030.1.sm.mk, Zpz_sc00968.1.g00060.1.am.mk, Zpz_sc02777.1.g00070.1.sm.mkhc, Zpz_sc00550.1.g00170.1.sm.mkhc, Zpz_sc01104.1.g00110.1.sm.mk, Zpz_sc00485.1.g00310.1.sm.mk, Zpz_sc02557.1.g00080.1.sm.mkhc, Zpz_sc05318.1.g00010.1.am.mk, Zpz_sc00276.1.g00150.1.am.mkhc, Zpz_sc02886.1.g00050.1.am.mk, Zpz_sc00103.1.g00630.1.sm.mkhc, Zpz_sc06561.1.g00030.1.am.mk, Zpz_sc00659.1.g00250.1.sm.mk, Zpz_sc00677.1.g00120.1.am.mk, Zpz_sc04820.1.g00030.1.sm.mk, Zpz_sc00908.1.g00060.1.am.mkhc,
Zpz_sc00269.1.g00140.1.sm.mkhc, Zpz_sc03297.1.g00030.1.sm.mk, Zpz_sc03018.1.g00010.1.am.mk, Zpz_sc00127.1.g00430.1.sm.mk, Zpz_sc00111.1.g00690.1.es.mkhc, Zpz_sc02893.1.g00020.1.sm.mkhc, Zpz_sc00058.1.g00580.1.am.mk, Zpz_sc00241.1.g00190.1.am.mk, Zpz_sc02307.1.g00180.1.sm.mk, Zpz_sc00665.1.g00230.1.am.mk, Zpz_sc00901.1.g00040.1.sm.mk, Zpz_sc02785.1.g00030.1.am.mk, Zpz_sc00638.1.g00120.1.sm.mkhc, Zpz_sc00110.1.g00420.1.sm.mkhc, Zpz_sc03381.1.g00010.1.sm.mk, Zpz_sc00770.1.g00010.1.am.mk, Zpz_sc01524.1.g00040.1.am.mkhc, Zpz_sc03244.1.g00070.1.am.mk, Zpz_sc00206.1.g00070.1.sm.mkhc, Zpz_sc03756.1.g00020.1.sm.mkhc, Zpz_sc00847.1.g00150.1.am.mk, Zpz_sc01809.1.g00120.1.sm.mkhc, Zpz_sc00298.1.g00450.1.sm.mk, Zpz_sc01624.1.g00110.1.am.mk, Zpz_sc00588.1.g00130.1.am.mk,
Zpz_sc00908.1.g00240.1.sm.mk, Zpz_sc00929.1.g00100.1.sm.mk, Zpz_sc02144.1.g00130.1.sm.mkhc, Zpz_sc00242.1.g00380.1.sm.mkhc, Zpz_sc00382.1.g00080.1.sm.mkhc, Zpz_sc00733.1.g00210.1.am.mk, Zpz_sc01074.1.g00050.1.sm.mk, Zpz_sc01645.1.g00070.1.sm.mk, Zpz_sc00595.1.g00160.1.sm.mk, Zpz_sc01989.1.g00050.1.am.mkhc, Zpz_sc00433.1.g00100.1.sm.mk, Zpz_sc00697.1.g00110.1.am.mk, Zpz_sc05214.1.g00020.1.sm.mk, Zpz_sc00782.1.g00190.1.am.mk, Zpz_sc00965.1.g00020.1.sm.mkhc, Zpz_sc00193.1.g00080.1.am.mk, Zpz_sc04037.1.g00040.1.sm.mk, Zpz_sc00505.1.g00090.1.sm.mkhc, Zpz_sc02009.1.g00090.1.sm.mk, Zpz_sc00914.1.g00070.1.sm.mkhc, Zpz_sc00393.1.g00300.1.am.mk, Zpz_sc00713.1.g00260.1.am.mk, Zpz_sc00388.1.g00130.1.am.mk, Zpz_sc00006.1.g00110.1.am.mk, Zpz_sc00064.1.g00040.1.sm.mk,
Zpz_sc01109.1.g00140.1.am.mkhc, Zpz_sc00038.1.g00120.1.sm.mk, Zpz_sc00024.1.g00270.1.sm.mk, Zpz_sc00421.1.g00390.1.sm.mkhc, Zpz_sc00287.1.g00230.1.am.mk, Zpz_sc00321.1.g00170.1.am.mk, Zpz_sc00764.1.g00220.1.sm.mkhc, Zpz_sc01451.1.g00100.1.am.mk, Zpz_sc00216.1.g00170.1.am.mk, Zpz_sc02210.1.g00050.1.sm.mkhc, Zpz_sc00194.1.g00180.1.sm.mk, Zpz_sc00306.1.g00170.1.am.mk, Zpz_sc09810.1.g00010.1.am.mk, Zpz_sc00699.1.g00200.1.sm.mkhc, Zpz_sc00017.1.g00040.1.am.mk, Zpz_sc01773.1.g00160.1.es.mkhc, Zpz_sc00022.1.g00580.1.am.mk, Zpz_sc01238.1.g00020.1.sm.mkhc, Zpz_sc00385.1.g00440.1.sm.mkhc, Zpz_sc00020.1.g00190.1.am.mk, Zpz_sc02097.1.g00020.1.sm.mkhc, Zpz_sc00220.1.g00180.1.am.mkhc, Zpz_sc00713.1.g00010.1.sm.mk, Zpz_sc00010.1.g00440.1.sm.mkhc, Zpz_sc01692.1.g00040.1.am.mkhc,
Zpz_sc01437.1.g00120.1.sm.mk, Zpz_sc00086.1.g00050.1.am.mk, Zpz_sc00553.1.g00120.1.am.mk, Zpz_sc01116.1.g00070.1.sm.mk, Zpz_sc01658.1.g00190.1.sm.mkhc, Zpz_sc00218.1.g00230.1.am.mk, Zpz_sc00015.1.g00680.1.am.mkhc, Zpz_sc00895.1.g00070.1.sm.mkhc, Zpz_sc01789.1.g00050.1.sm.mk, Zpz_sc03153.1.g00040.1.sm.mk, Zpz_sc00433.1.g00320.1.am.mk, Zpz_sc01630.1.g00050.1.am.mk, Zpz_sc01964.1.g00010.1.sm.mkhc, Zpz_sc01281.1.g00140.1.am.mk, Zpz_sc00398.1.g00250.1.sm.mkhc, Zpz_sc01679.1.g00100.1.am.mkhc, Zpz_sc00689.1.g00080.1.am.mk, Zpz_sc00001.1.g00990.1.sm.mkhc, Zpz_sc00371.1.g00090.1.sm.mkhc, Zpz_sc00196.1.g00270.1.sm.mkhc, Zpz_sc00109.1.g00440.1.sm.mk, Zpz_sc00064.1.g00330.1.am.mk, Zpz_sc00838.1.g00090.1.sm.mk, Zpz_sc02506.1.g00080.1.sm.mkhc, Zpz_sc01336.1.g00020.1.am.mk,
Zpz_sc03865.1.g00080.1.sm.mkhc, Zpz_sc00281.1.g00530.1.am.mk, Zpz_sc00438.1.g00230.1.sm.mkhc, Zpz_sc00341.1.g00170.1.sm.mkhc, Zpz_sc01682.1.g00090.1.am.mk, Zpz_sc02171.1.g00080.1.sm.mk, Zpz_sc03379.1.g00010.1.am.mk, Zpz_sc01729.1.g00120.1.sm.mk, Zpz_sc02174.1.g00110.1.sm.mkhc, Zpz_sc06171.1.g00020.1.sm.mk, Zpz_sc00020.1.g00040.1.sm.mkhc, Zpz_sc00060.1.g00650.1.sm.mk, Zpz_sc02220.1.g00050.1.am.mkhc, Zpz_sc04749.1.g00030.1.sm.mkhc, Zpz_sc01901.1.g00170.1.sm.mkhc, Zpz_sc04844.1.g00020.1.am.mk, Zpz_sc01502.1.g00060.1.sm.mk, Zpz_sc01645.1.g00010.1.am.mk, Zpz_sc00543.1.g00130.1.am.mk, Zpz_sc03571.1.g00010.1.sm.mk, Zpz_sc00792.1.g00050.1.am.mk, Zpz_sc00124.1.g00320.1.am.mk, Zpz_sc02217.1.g00020.1.am.mk, Zpz_sc03908.1.g00030.1.sm.mkhc, Zpz_sc01853.1.g00090.1.am.mk,
Zpz_sc01097.1.g00010.1.am.mk, Zpz_sc00003.1.g00140.1.am.mk, Zpz_sc01625.1.g00090.1.sm.mkhc, Zpz_sc00670.1.g00120.1.am.mk, Zpz_sc00029.1.g00080.1.am.mk, Zpz_sc01297.1.g00150.1.am.mkhc, Zpz_sc01163.1.g00140.1.am.mkhc, Zpz_sc02678.1.g00020.1.sm.mkhc, Zpz_sc01893.1.g00160.1.am.mk, Zpz_sc04157.1.g00030.1.am.mkhc, Zpz_sc01686.1.g00060.1.sm.mkhc, Zpz_sc02109.1.g00020.1.sm.mkhc, Zpz_sc07194.1.g00010.1.sm.mk, Zpz_sc00699.1.g00370.1.sm.mk, Zpz_sc00471.1.g00220.1.sm.mk, Zpz_sc00907.1.g00080.1.sm.mk, Zpz_sc00306.1.g00150.1.sm.mkhc, Zpz_sc00259.1.g00490.1.sm.mk, Zpz_sc00786.1.g00010.1.am.mk, Zpz_sc01283.1.g00100.1.am.mk, Zpz_sc00053.1.g00430.1.am.mkhc, Zpz_sc00797.1.g00020.1.sm.mk, Zpz_sc00371.1.g00190.1.sm.mk, Zpz_sc00779.1.g00050.1.am.mk, Zpz_sc01041.1.g00140.1.sm.mk,
Zpz_sc01148.1.g00140.1.sm.mk, Zpz_sc02124.1.g00120.1.am.mkhc, Zpz_sc01398.1.g00090.1.sm.mkhc, Zpz_sc02063.1.g00010.1.sm.mk, Zpz_sc04197.1.g00010.1.sm.mk, Zpz_sc03038.1.g00030.1.am.mk, Zpz_sc04150.1.g00060.1.am.mkhc, Zpz_sc02731.1.g00050.1.sm.mkhc, Zpz_sc00004.1.g00930.1.sm.mk, Zpz_sc00928.1.g00200.1.am.mk, Zpz_sc02716.1.g00100.1.am.mk, Zpz_sc01424.1.g00040.1.am.mk, Zpz_sc01778.1.g00020.1.am.mk, Zpz_sc00068.1.g00030.1.sm.mkhc, Zpz_sc00589.1.g00030.1.am.mk, Zpz_sc03269.1.g00060.1.sm.mk, Zpz_sc00034.1.g00450.1.am.mkhc, Zpz_sc01166.1.g00010.1.sm.mk, Zpz_sc00727.1.g00110.1.sm.mkhc, Zpz_sc00453.1.g00240.1.sm.mkhc, Zpz_sc02422.1.g00050.1.sm.mkhc, Zpz_sc02238.1.g00040.1.sm.mkhc, Zpz_sc01747.1.g00050.1.am.mk, Zpz_sc01293.1.g00030.1.sm.mk, Zpz_sc00125.1.g00350.1.sm.mkhc,
Zpz_sc00474.1.g00040.1.am.mk, Zpz_sc01289.1.g00180.1.sm.mk, Zpz_sc00104.1.g00260.1.sm.mk, Zpz_sc02967.1.g00070.1.am.mk, Zpz_sc02273.1.g00040.1.sm.mk, Zpz_sc00838.1.g00110.1.am.mk, Zpz_sc00721.1.g00270.1.sm.mkhc, Zpz_sc01323.1.g00070.1.sm.mkhc, Zpz_sc01253.1.g00220.1.sm.mk, Zpz_sc03453.1.g00020.1.sm.mkhc, Zpz_sc00411.1.g00190.1.am.mk, Zpz_sc03033.1.g00040.1.sm.mkhc, Zpz_sc01793.1.g00020.1.am.mk, Zpz_sc00237.1.g00400.1.am.mk, Zpz_sc00941.1.g00100.1.sm.mkhc, Zpz_sc02450.1.g00030.1.am.mk, Zpz_sc00140.1.g00440.1.sm.mkhc, Zpz_sc04633.1.g00010.1.am.mk, Zpz_sc04099.1.g00020.1.am.mk, Zpz_sc00745.1.g00010.1.sm.mk, Zpz_sc01710.1.g00050.1.sm.mk, Zpz_sc00381.1.g00140.1.sm.mkhc, Zpz_sc01194.1.g00020.1.sm.mk, Zpz_sc00165.1.g00030.1.sm.mkhc, Zpz_sc00209.1.g00250.1.sm.mkhc,
Zpz_sc00273.1.g00140.1.am.mk, Zpz_sc01979.1.g00050.1.sm.mk, Zpz_sc00370.1.g00300.1.am.mk, Zpz_sc02059.1.g00090.1.sm.mkhc, Zpz_sc01043.1.g00110.1.am.mkhc, Zpz_sc02493.1.g00070.1.am.mk, Zpz_sc00632.1.g00040.1.sm.mk, Zpz_sc02647.1.g00120.1.sm.mk, Zpz_sc01116.1.g00050.1.am.mk, Zpz_sc00834.1.g00170.1.am.mkhc, Zpz_sc01380.1.g00080.1.sm.mk, Zpz_sc00312.1.g00380.1.am.mk, Zpz_sc03505.1.g00040.1.sm.mk, Zpz_sc00748.1.g00020.1.am.mk, Zpz_sc00758.1.g00120.1.am.mk, Zpz_sc00891.1.g00180.1.sm.mk, Zpz_sc01039.1.g00070.1.sm.mkhc, Zpz_sc03163.1.g00060.1.am.mk, Zpz_sc00381.1.g00190.1.am.mkhc, Zpz_sc01314.1.g00140.1.am.mk, Zpz_sc01152.1.g00010.1.sm.mkhc, Zpz_sc00017.1.g01290.1.sm.mk, Zpz_sc00277.1.g00190.1.am.mk, Zpz_sc00657.1.g00110.1.sm.mk, Zpz_sc05265.1.g00020.1.am.mk,
Zpz_sc01296.1.g00180.1.sm.mkhc, Zpz_sc01646.1.g00070.1.sm.mkhc, Zpz_sc00395.1.g00310.1.am.mk, Zpz_sc02077.1.g00060.1.am.mk, Zpz_sc00937.1.g00180.1.sm.mkhc, Zpz_sc00938.1.g00060.1.sm.mkhc, Zpz_sc00366.1.g00080.1.am.mk, Zpz_sc00608.1.g00060.1.am.mk, Zpz_sc02321.1.g00030.1.am.mkhc, Zpz_sc00039.1.g00950.1.am.mkhc, Zpz_sc00614.1.g00250.1.am.mk, Zpz_sc01416.1.g00030.1.am.mk, Zpz_sc01360.1.g00050.1.am.mkhc, Zpz_sc02792.1.g00080.1.am.mk, Zpz_sc02392.1.g00060.1.am.mk, Zpz_sc02882.1.g00030.1.sm.mk, Zpz_sc02926.1.g00070.1.sm.mkhc, Zpz_sc00817.1.g00240.1.am.mk, Zpz_sc05021.1.g00010.1.sm.mk, Zpz_sc00277.1.g00080.1.am.mk, Zpz_sc07148.1.g00010.1.am.mk, Zpz_sc01724.1.g00070.1.am.mk, Zpz_sc00068.1.g00390.1.sm.mk, Zpz_sc00281.1.g00510.1.am.mk, Zpz_sc00511.1.g00250.1.am.mk,
Zpz_sc06750.1.g00010.1.sm.mk, Zpz_sc00690.1.g00170.1.sm.mk, Zpz_sc00545.1.g00140.1.sm.mkhc, Zpz_sc04932.1.g00040.1.am.mk, Zpz_sc01158.1.g00220.1.am.mk, Zpz_sc00007.1.g00170.1.sm.mkhc, Zpz_sc00650.1.g00110.1.sm.mkhc, Zpz_sc02210.1.g00020.1.sm.mkhc, Zpz_sc00052.1.g00180.1.am.mkhc, Zpz_sc00449.1.g00120.1.sm.mk, Zpz_sc00868.1.g00150.1.am.mk, Zpz_sc00384.1.g00110.1.sm.mk, Zpz_sc02488.1.g00070.1.am.mk, Zpz_sc03995.1.g00050.1.sm.mk, Zpz_sc03278.1.g00020.1.am.mk, Zpz_sc01495.1.g00010.1.sm.mk, Zpz_sc00638.1.g00210.1.am.mkhc, Zpz_sc01140.1.g00060.1.sm.mk, Zpz_sc02316.1.g00030.1.sm.mkhc, Zpz_sc01318.1.g00100.1.sm.mkhc, Zpz_sc00707.1.g00240.1.am.mk, Zpz_sc04394.1.g00010.1.sm.mkhc, Zpz_sc00829.1.g00020.1.am.mk, Zpz_sc04200.1.g00020.1.am.mk, Zpz_sc00533.1.g00330.1.am.mk,
Zpz_sc01305.1.g00050.1.sm.mkhc, Zpz_sc05755.1.g00020.1.sm.mk, Zpz_sc01084.1.g00160.1.am.mk, Zpz_sc00421.1.g00310.1.am.mk, Zpz_sc05387.1.g00020.1.am.mk, Zpz_sc00096.1.g00070.1.am.mk, Zpz_sc01309.1.g00130.1.sm.mk, Zpz_sc00282.1.g00530.1.am.mk, Zpz_sc01250.1.g00080.1.sm.mkhc, Zpz_sc00097.1.g00820.1.sm.mkhc, Zpz_sc00362.1.g00290.1.am.mk, Zpz_sc05000.1.g00030.1.sm.mkhc, Zpz_sc00940.1.g00020.1.sm.mkhc, Zpz_sc00580.1.g00270.1.sm.mk, Zpz_sc03184.1.g00010.1.sm.mk, Zpz_sc01268.1.g00060.1.sm.mk, Zpz_sc00005.1.g00430.1.sm.mk, Zpz_sc03610.1.g00050.1.sm.mkhc, Zpz_sc01453.1.g00070.1.am.mk, Zpz_sc02082.1.g00020.1.sm.mk, Zpz_sc00821.1.g00110.1.sm.mkhc, Zpz_sc04691.1.g00010.1.sm.mkhc, Zpz_sc03726.1.g00030.1.sm.mkhc, Zpz_sc02890.1.g00050.1.sm.mk, Zpz_sc01147.1.g00150.1.am.mk,
Zpz_sc04008.1.g00060.1.sm.mkhc, Zpz_sc00553.1.g00140.1.sm.mkhc, Zpz_sc00394.1.g00090.1.sm.mk, Zpz_sc00080.1.g00360.1.am.mk, Zpz_sc03727.1.g00040.1.am.mk, Zpz_sc00787.1.g00080.1.sm.mkhc, Zpz_sc03033.1.g00030.1.sm.mkhc, Zpz_sc02077.1.g00080.1.sm.mkhc, Zpz_sc04621.1.g00020.1.sm.mkhc, Zpz_sc00046.1.g01010.1.sm.mkhc, Zpz_sc00528.1.g00170.1.sm.mkhc, Zpz_sc00035.1.g00380.1.sm.mk, Zpz_sc00031.1.g00320.1.sm.mk, Zpz_sc00780.1.g00100.1.sm.mkhc, Zpz_sc00944.1.g00050.1.sm.mk, Zpz_sc00161.1.g00170.1.am.mk, Zpz_sc02557.1.g00020.1.sm.mkhc, Zpz_sc00365.1.g00350.1.am.mk, Zpz_sc01789.1.g00030.1.sm.mkhc, Zpz_sc00759.1.g00130.1.sm.mkhc, Zpz_sc00063.1.g00210.1.am.mk, Zpz_sc00200.1.g00260.1.sm.mkhc, Zpz_sc02143.1.g00030.1.sm.mk, Zpz_sc02562.1.g00060.1.sm.mk, Zpz_sc00481.1.g00280.1.sm.mk,
Zpz_sc00559.1.g00190.1.sm.mkhc, Zpz_sc00099.1.g00220.1.am.mk, Zpz_sc03881.1.g00050.1.sm.mkhc, Zpz_sc00598.1.g00130.1.sm.mkhc, Zpz_sc00339.1.g00100.1.sm.mk, Zpz_sc00428.1.g00060.1.am.mk, Zpz_sc02110.1.g00140.1.am.mk, Zpz_sc00316.1.g00160.1.am.mkhc, Zpz_sc02747.1.g00060.1.am.mk, Zpz_sc02399.1.g00020.1.am.mk, Zpz_sc00867.1.g00040.1.sm.mkhc, Zpz_sc02550.1.g00020.1.sm.mkhc, Zpz_sc00229.1.g00070.1.sm.mkhc, Zpz_sc01897.1.g00050.1.sm.mk, Zpz_sc00281.1.g00340.1.sm.mk, Zpz_sc01852.1.g00060.1.sm.mk, Zpz_sc01572.1.g00070.1.am.mk, Zpz_sc01087.1.g00170.1.es.mkhc, Zpz_sc06674.1.g00010.1.sm.mk, Zpz_sc01701.1.g00110.1.sm.mk, Zpz_sc00181.1.g00330.1.sm.mkhc, Zpz_sc02075.1.g00170.1.sm.mkhc, Zpz_sc03254.1.g00040.1.sm.mk, Zpz_sc02109.1.g00080.1.sm.mkhc, Zpz_sc00598.1.g00250.1.sm.mkhc,
Zpz_sc00444.1.g00140.1.am.mk, Zpz_sc03563.1.g00060.1.am.mk, Zpz_sc00691.1.g00150.1.am.mk, Zpz_sc00621.1.g00050.1.sm.mk, Zpz_sc00160.1.g00460.1.es.mkhc, Zpz_sc00730.1.g00240.1.am.mk, Zpz_sc06381.1.g00050.1.am.mk, Zpz_sc02153.1.g00160.1.sm.mkhc, Zpz_sc03306.1.g00070.1.am.mk, Zpz_sc00237.1.g00680.1.am.mk, Zpz_sc00548.1.g00270.1.am.mk, Zpz_sc00037.1.g00110.1.am.mk, Zpz_sc00318.1.g00270.1.sm.mkhc, Zpz_sc02382.1.g00060.1.sm.mk, Zpz_sc00163.1.g00150.1.sm.mk, Zpz_sc00552.1.g00100.1.sm.mk, Zpz_sc01121.1.g00040.1.am.mk, Zpz_sc01502.1.g00130.1.am.mk, Zpz_sc01701.1.g00070.1.am.mkhc, Zpz_sc00232.1.g00210.1.sm.mkhc, Zpz_sc01263.1.g00090.1.am.mk, Zpz_sc00712.1.g00010.1.am.mk, Zpz_sc00699.1.g00420.1.sm.mkhc, Zpz_sc04603.1.g00010.1.am.mk, Zpz_sc00978.1.g00070.1.am.mkhc,
Zpz_sc02705.1.g00110.1.sm.mk, Zpz_sc00717.1.g00090.1.sm.mkhc, Zpz_sc00365.1.g00330.1.am.mk, Zpz_sc00286.1.g00240.1.sm.mkhc, Zpz_sc00274.1.g00260.1.am.mkhc, Zpz_sc00820.1.g00200.1.sm.mk, Zpz_sc04681.1.g00020.1.am.mk, Zpz_sc01010.1.g00080.1.am.mk, Zpz_sc02932.1.g00030.1.sm.mk, Zpz_sc00328.1.g00140.1.sm.mk, Zpz_sc00576.1.g00260.1.am.mk, Zpz_sc03659.1.g00040.1.sm.mk, Zpz_sc00469.1.g00070.1.am.mk, Zpz_sc01134.1.g00030.1.sm.mk, Zpz_sc03823.1.g00020.1.sm.mkhc, Zpz_sc04224.1.g00070.1.es.mkhc, Zpz_sc04041.1.g00050.1.am.mk, Zpz_sc00661.1.g00360.1.sm.mkhc, Zpz_sc02102.1.g00080.1.am.mk, Zpz_sc02414.1.g00070.1.am.mkhc, Zpz_sc00005.1.g00070.1.am.mk, Zpz_sc00242.1.g00460.1.sm.mk, Zpz_sc00050.1.g00870.1.am.mk, Zpz_sc00124.1.g00390.1.sm.mk, Zpz_sc00430.1.g00060.1.am.mk,
Zpz_sc00706.1.g00010.1.am.mk, Zpz_sc00032.1.g00290.1.sm.mkhc, Zpz_sc00919.1.g00160.1.am.mk, Zpz_sc01077.1.g00110.1.sm.mk, Zpz_sc00818.1.g00250.1.sm.mkhc, Zpz_sc04499.1.g00010.1.am.mk, Zpz_sc00074.1.g00690.1.sm.mk, Zpz_sc00006.1.g00530.1.am.mk, Zpz_sc00998.1.g00100.1.sm.mk, Zpz_sc00696.1.g00020.1.sm.mkhc, Zpz_sc01670.1.g00100.1.am.mk, Zpz_sc00040.1.g00180.1.sm.mk, Zpz_sc01403.1.g00170.1.sm.mk, Zpz_sc00053.1.g00470.1.am.mkhc, Zpz_sc01579.1.g00200.1.am.mk, Zpz_sc00171.1.g00100.1.sm.mkhc, Zpz_sc01018.1.g00030.1.sm.mk, Zpz_sc11583.1.g00010.1.am.mk, Zpz_sc02621.1.g00070.1.am.mk, Zpz_sc01410.1.g00110.1.sm.mkhc, Zpz_sc01418.1.g00110.1.sm.mkhc, Zpz_sc01163.1.g00100.1.sm.mk, Zpz_sc00730.1.g00250.1.am.mk, Zpz_sc00245.1.g00110.1.sm.mkhc, Zpz_sc01025.1.g00050.1.sm.mkhc
